A KEGG organism pathway
Organism: Marmota marmota marmota (Alpine marmot) (Eukaryotes > Animals > Mammals > Rodents)
Projected from a reference pathway through KEGG orthologs, so not all of it need apply to this organism.

Interactions and regulation (reference wiring, genes placed by orthology):
- Grm7 activates Gnai2 group (Gnai2, Gnai1, Gnai3, Gnao1, Gnb1, Gnb2, Gnb3, Gnb4, Gnb5, Gng2, Gng3, Gng4, Gng5, Gng7, Gng8, Gng14, Gng12, Gng13, Gngt2, 107143532 [GNG5], 107141225 [GNG10], 107144757 [GNG10], 107149406 [GNG10], 107151942 [GNG10], 107134493 [GNGT1]).
- Gnai2 group activates Kcnj3.
- Gnai2 group inhibits Adcy1 group (Adcy1, Adcy2, Adcy3, Adcy4, Adcy5, Adcy6, Adcy7, Adcy8, Adcy9).
- Adcy1 group activates 3',5'-Cyclic AMP.
- 3',5'-Cyclic AMP activates Prkaca/Prkacb/107135580 [PKA].
- Lzts3 binds Shank1/Shank2/Shank3.
- Shank1/Shank2/Shank3 binds Homer3/Homer2/Homer1.
- Homer3/Homer2/Homer1 binds Homer3/Homer2/Homer1.
- Homer3/Homer2/Homer1 binds Grm1/Grm5.
- Grm1/Grm5 activates Grin1 group (Grin1, Grin2a, Grin2b, Grin2c, Grin2d, Grin3b, 125610679 [GRIN3A]), Trpc1, 107148216 [GNAQ] and Gnas/107137583 [GNAS].
- Grm1/Grm5 binds Homer3/Homer2/Homer1.
- Grm1/Grm5 binds Ncdn.
- Grin1 group binds Dlg4.
- Dlg4 binds Dlgap1.
- Dlgap1 binds Shank1/Shank2/Shank3.
- Gnas/107137583 [GNAS] activates Adcy1 group.
- Adcy1 group activates L-Glutamine.
- L-Glutamine activates Prkaca/Prkacb/107135580 [PKA].
- 107148216 [GNAQ] activates Plcb3 group (Plcb3, Plcb2, Plcb1, 107145524 [PLCB]).
- Plcb3 group activates D-myo-Inositol 1,4,5-trisphosphate and Diacylglycerol.
- Diacylglycerol activates Prkca/Prkcb/Prkcg.
- Prkca/Prkcb/Prkcg activates Pla2g4d group (Pla2g4d, Pla2g4e, Pla2g4f, Pla2g4b, Pla2g4a, Pla2g4c), Pld1/Pld2 and Mapk3/Mapk1.
- D-myo-Inositol 1,4,5-trisphosphate activates Itpr1/Itpr2/Itpr3.
- Homer3/Homer2/Homer1 binds Itpr1/Itpr2/Itpr3.
- Ppp3ca group (Ppp3ca, Ppp3cc, Ppp3cb, Ppp3r1, Ppp3r2) activates Grm1/Grm5.
- L-Glutamate activates Grm5, Grm3, Grm4/Grm8, Grm2/Grm3, Grik1 group (Grik1, Grik2, Grik3, Grik4, Grik5), Gria1 group (Gria1, Gria2, Gria3, Gria4), Grin1 group, Grm1/Grm5, Grm4/Grm6 and Grm7/Grm8.
- Grm2/Grm3 activates Gnai2 group and Grk2.
- Grm4/Grm8 activates Gnai2 group.
- Grm2/Grm3 activates Gnai1 group (Gnai2, Gnai1, Gnai3, Gnao1).
- Gnai1 group inhibits Adcy1 group.
- Grm7/Grm8 activates Gnai1 group.
- Grm4/Grm6 activates Gnai1 group.
- Calcium cation activates Prkca/Prkcb/Prkcg.

Genes:
- Grk2 (107156995): beta-adrenergic receptor kinase 1 isoform X1 [K00910; EC 2.7.11.15]
- Pld1 (107149483): phospholipase D1 isoform X1 [K01115; EC 3.1.4.4]
- Pld2 (107159403): phospholipase D2 isoform X1 [K01115; EC 3.1.4.4]
- Gls (107138351): glutaminase kidney isoform, mitochondrial isoform X1 [K01425; EC 3.5.1.2]
- Gls2 (107140161): glutaminase liver isoform, mitochondrial isoform X1 [K01425; EC 3.5.1.2]
- Glul (107147322): glutamine synthetase [K01915; EC 6.3.1.2]
- Prkca (107158309): protein kinase C alpha type [K02677; EC 2.7.11.13]
- 107135580: cAMP-dependent protein kinase catalytic subunit beta [K04345; EC 2.7.11.11]
- Prkaca (107144974): cAMP-dependent protein kinase catalytic subunit alpha [K04345; EC 2.7.11.11]
- Prkacb (107158295): cAMP-dependent protein kinase catalytic subunit beta isoform X1 [K04345; EC 2.7.11.11]
- Gng14 (107145232): putative guanine nucleotide-binding protein G(I)/G(S)/G(O) subunit gamma-14 [K04347]
- Gng12 (107146407): guanine nucleotide-binding protein G(I)/G(S)/G(O) subunit gamma-12 [K04347]
- Ppp3ca (107141348): protein phosphatase 3 catalytic subunit alpha isoform X1 [K04348; EC 3.1.3.16]
- Ppp3cc (107153931): serine/threonine-protein phosphatase 2B catalytic subunit gamma isoform isoform X1 [K04348; EC 3.1.3.16]
- Ppp3cb (107154781): serine/threonine-protein phosphatase 2B catalytic subunit beta isoform isoform X1 [K04348; EC 3.1.3.16]
- Mapk3 (107146562): mitogen-activated protein kinase 3 [K04371; EC 2.7.11.24]
- Mapk1 (107154676): mitogen-activated protein kinase 1 [K04371; EC 2.7.11.24]
- Gnao1 (107144675): guanine nucleotide-binding protein G(o) subunit alpha [K04534]
- Gnb1 (107155582): guanine nucleotide-binding protein G(I)/G(S)/G(T) subunit beta-1 [K04536]
- Gnb2 (107147087): guanine nucleotide-binding protein G(I)/G(S)/G(T) subunit beta-2 [K04537]
- Gnb4 (107149461): guanine nucleotide-binding protein subunit beta-4 isoform X1 [K04538]
- Gnb5 (107137620): guanine nucleotide-binding protein subunit beta-5 [K04539]
- Gng3 (107135927): guanine nucleotide-binding protein G(I)/G(S)/G(O) subunit gamma-3 [K04540]
- Gng4 (107157965): guanine nucleotide-binding protein G(I)/G(S)/G(O) subunit gamma-4 [K04541]
- 107143532: guanine nucleotide-binding protein G(I)/G(S)/G(O) subunit gamma-5-like [K04542]
- Gng5 (107158288): guanine nucleotide-binding protein G(I)/G(S)/G(O) subunit gamma-5 [K04542]
- Gng7 (107157268): guanine nucleotide-binding protein G(I)/G(S)/G(O) subunit gamma-7 [K04543]
- Gng8 (107151728): guanine nucleotide-binding protein G(I)/G(S)/G(O) subunit gamma-8 [K04544]
- 107141225: guanine nucleotide-binding protein G(I)/G(S)/G(O) subunit gamma-10 [K04545]
- 107144757: guanine nucleotide-binding protein G(I)/G(S)/G(O) subunit gamma-10-like [K04545]
- 107149406: guanine nucleotide-binding protein G(I)/G(S)/G(O) subunit gamma-10-like [K04545]
- 107151942: guanine nucleotide-binding protein G(I)/G(S)/G(O) subunit gamma-10-like [K04545]
- Gng13 (107146761): guanine nucleotide-binding protein G(I)/G(S)/G(O) subunit gamma-13 [K04547]
- 107134493: guanine nucleotide-binding protein G(T) subunit gamma-T1-like [K04548]
- Gngt2 (107150476): guanine nucleotide-binding protein G(I)/G(S)/G(O) subunit gamma-T2 [K04549]
- Grm1 (107156011): metabotropic glutamate receptor 1 [K04603]
- Grm5 (107135439): metabotropic glutamate receptor 5 isoform X1 [K04604]
- Grm2 (107143428): metabotropic glutamate receptor 2 [K04605]
- Grm3 (107152647): metabotropic glutamate receptor 3 [K04606]
- Grm4 (107144063): metabotropic glutamate receptor 4 [K04607]
- Grm6 (107159768): metabotropic glutamate receptor 6 [K04608]
- Grm7 (107150047): metabotropic glutamate receptor 7 [K04609]
- Grm8 (107144512): metabotropic glutamate receptor 8 [K04610]
- Gnai2 (107143459): guanine nucleotide-binding protein G(i) subunit alpha-2 isoform X1 [K04630]
- Gnai1 (107144582): LOW QUALITY PROTEIN: guanine nucleotide-binding protein G(i) subunit alpha-1 [K04630]
- Gnai3 (107158616): guanine nucleotide-binding protein G(i) subunit alpha-3 [K04630]
- Gnas (107137572): neuroendocrine secretory protein 55 [K04632]
- 107137583: guanine nucleotide-binding protein G(s) subunit alpha [K04632]
- 107148216: guanine nucleotide-binding protein G(q) subunit alpha [K04634]
- Cacna1c (107154890): voltage-dependent L-type calcium channel subunit alpha-1C isoform X1 [K04850]
- Cacna1d (107149619): voltage-dependent L-type calcium channel subunit alpha-1D isoform X1 [K04851]
- Itpr1 (107150041): inositol 1,4,5-trisphosphate receptor type 1 isoform X11 [K04958]
- Itpr2 (107152732): inositol 1,4,5-trisphosphate receptor type 2 isoform X2 [K04959]
- Itpr3 (107143606): inositol 1,4,5-trisphosphate receptor type 3 isoform X1 [K04960]
- Trpc1 (107143140): short transient receptor potential channel 1 isoform X1 [K04964]
- Kcnj3 (107136691): G protein-activated inward rectifier potassium channel 1 isoform X1 [K04997]
- Gria1 (107148089): glutamate receptor 1 isoform X1 [K05197]
- Gria2 (107141203): glutamate receptor 2 isoform X4 [K05198]
- Gria3 (107153037): glutamate receptor 3 [K05199]
- Gria4 (107145895): glutamate receptor 4 isoform X2 [K05200]
- Grik1 (107136117): glutamate receptor ionotropic, kainate 1 isoform X1 [K05201]
- Grik2 (107154074): glutamate receptor ionotropic, kainate 2 isoform X1 [K05202]
- Grik3 (107141509): glutamate receptor ionotropic, kainate 3 [K05203]
- Grik4 (107145760): glutamate receptor ionotropic, kainate 4 isoform X1 [K05204]
- Grik5 (107151406): LOW QUALITY PROTEIN: glutamate receptor ionotropic, kainate 5 [K05205]
- Grin1 (107159190): glutamate receptor ionotropic, NMDA 1 isoform X1 [K05208]
- Grin2a (107146628): glutamate receptor ionotropic, NMDA 2A [K05209]
- Grin2b (107152685): glutamate receptor ionotropic, NMDA 2B [K05210]
- Grin2c (107157872): glutamate receptor ionotropic, NMDA 2C [K05211]
- Grin2d (107151575): glutamate receptor ionotropic, NMDA 2D [K05212]
- 125610679: glutamate receptor ionotropic, NMDA 3A [K05213]
- Grin3b (107157402): glutamate receptor ionotropic, NMDA 3B [K05214]
- Slc1a1 (107148247): excitatory amino acid transporter 3 isoform X1 [K05612]
- Slc1a2 (107135755): excitatory amino acid transporter 2 isoform X3 [K05613]
- Slc1a3 (107151115): excitatory amino acid transporter 1 [K05614]
- Slc1a6 (107145584): excitatory amino acid transporter 4 isoform X1 [K05617]
- Slc1a7 (107141752): excitatory amino acid transporter 5 isoform X1 [K05618]
- Plcb3 (107135966): 1-phosphatidylinositol 4,5-bisphosphate phosphodiesterase beta-3 isoform X1 [K05858; EC 3.1.4.11]
- Plcb2 (107138232): 1-phosphatidylinositol 4,5-bisphosphate phosphodiesterase beta-2 isoform X1 [K05858; EC 3.1.4.11]
- Plcb1 (107145453): 1-phosphatidylinositol 4,5-bisphosphate phosphodiesterase beta-1 [K05858; EC 3.1.4.11]
- 107145524: 1-phosphatidylinositol 4,5-bisphosphate phosphodiesterase beta-4 isoform X3 [K05858; EC 3.1.4.11]
- Ppp3r1 (107137223): calcineurin subunit B type 1 [K06268]
- Ppp3r2 (107147622): calcineurin subunit B type 2 [K06268]
- Gnb3 (107154943): guanine nucleotide-binding protein G(I)/G(S)/G(T) subunit beta-3 isoform X1 [K07825]
- Gng2 (107143498): guanine nucleotide-binding protein G(I)/G(S)/G(O) subunit gamma-2 [K07826]
- Adcy1 (107146235): adenylate cyclase type 1 [K08041; EC 4.6.1.1]
- Adcy2 (107146314): adenylate cyclase type 2 [K08042; EC 4.6.1.1]
- Adcy3 (107137043): adenylate cyclase type 3 isoform X1 [K08043; EC 4.6.1.1]
- Adcy4 (107147463): adenylate cyclase type 4 isoform X1 [K08044; EC 4.6.1.1]
- Adcy5 (107143106): adenylate cyclase type 5 [K08045; EC 4.6.1.1]
- Adcy6 (107148587): adenylate cyclase type 6 isoform X2 [K08046; EC 4.6.1.1]
- Adcy7 (107144878): adenylate cyclase type 7 isoform X1 [K08047; EC 4.6.1.1]
- Adcy8 (107143016): adenylate cyclase type 8 isoform X1 [K08048; EC 4.6.1.1]
- Adcy9 (107146665): adenylate cyclase type 9 [K08049; EC 4.6.1.1]
- Dlg4 (107157969): disks large homolog 4 isoform X1 [K11828]
- Slc17a6 (107134294): vesicular glutamate transporter 2 [K12302]
- Slc17a8 (107139682): vesicular glutamate transporter 3 [K12302]
- Slc17a7 (107151562): vesicular glutamate transporter 1 [K12302]
- Slc38a3 (107143460): sodium-coupled neutral amino acid transporter 3 [K13576]
- Slc38a2 (107148564): sodium-coupled neutral amino acid transporter 2 isoform X1 [K14207]
- Slc38a1 (107148563): sodium-coupled neutral amino acid transporter 1 isoform X1 [K14990]
- Dlgap1 (107139618): discs, large-associated protein 1 [K15008]
- Shank1 (107151549): SH3 and multiple ankyrin repeat domains protein [K15009]
- Shank2 (107156891): SH3 and multiple ankyrin repeat domains protein [K15009]
- Shank3 (107160222): SH3 and multiple ankyrin repeat domains protein [K15009]
- Homer3 (107145367): homer protein homolog 3 [K15010]
- Homer2 (107148388): homer protein homolog 2 isoform X3 [K15010]
- Homer1 (107152313): homer protein homolog 1 isoform X2 [K15010]
- Pla2g4d (107137643): cytosolic phospholipase A2 delta [K16342; EC 3.1.1.4]
- Pla2g4e (107137645): cytosolic phospholipase A2 epsilon isoform X1 [K16342; EC 3.1.1.4]
- Pla2g4f (107138189): cytosolic phospholipase A2 zeta isoform X1 [K16342; EC 3.1.1.4]
- Pla2g4b (107138195): cytosolic phospholipase A2 beta [K16342; EC 3.1.1.4]
- Pla2g4a (107147293): cytosolic phospholipase A2 [K16342; EC 3.1.1.4]
- Pla2g4c (107151580): cytosolic phospholipase A2 gamma isoform X1 [K16342; EC 3.1.1.4]
- Prkcb (107146552): protein kinase C beta type isoform X1 [K19662; EC 2.7.11.13]
- Prkcg (107158898): protein kinase C gamma type [K19663; EC 2.7.11.13]
- Lzts3 (107139515): leucine zipper putative tumor suppressor 3 [K26472]
- Ncdn (107141962): neurochondrin [K27819]

This pathway is Glutamatergic synapse - Marmota marmota marmota (Alpine marmot).
KEGG pathway mmma04724
Class: Organismal Systems > Nervous system
